# Nutrient uptake > sulfur assimilation

Organism: Panicum hallii
Source: MapMan bin assignment (PLAZA 5.0)

Nutrient uptake > sulfur assimilation > sulfate assimilation (7):
Pahal.9G091700, Pahal.9G563700, Pahal.2G420400, Pahal.2G385100, Pahal.8G240400, Pahal.3G222700, Pahal.7G012800

Nutrient uptake > sulfur assimilation > sulfite detoxification (2):
Pahal.3G415600 Pahal.6G276500

Identifier: 25.2
Parent bin: Nutrient uptake
Child terms with annotated genes: Nutrient uptake > sulfur assimilation > sulfate assimilation (7); Nutrient uptake > sulfur assimilation > sulfite detoxification (2)
